Biotin metabolism - Novosphingobium humi
KEGG pathway nhum00780
Organism: Novosphingobium humi (Prokaryotes > Bacteria > Alphaproteobacteria > Novosphingobium)
The steps and any description are KEGG's general ones. This genome's genes are matched to them by orthology.
Only part of this genome's gene assignments is listed here.
Class: Metabolism > Metabolism of cofactors and vitamins

Biotin (vitamin H or vitamin B7) is the essential cofactor of biotin-dependent carboxylases, such as pyruvate carboxylase and acetyl-CoA carboxylase. Mammals cannot synthesize biotin, while in bacteria, fungi, and plants it is synthesized from pimelate thioester through different pathways. In E. coli and many organisms, pimelate thioester is derived from malonyl-ACP. The pathway starts with the methylation to malonyl-ACP methyl ester, followed by the fatty acid chain elongation cycle to form pimeloyl-ACP methyl ester, which is then demethylated to form pimeloyl-ACP. Pimeloyl-ACP is converted to biotin through the final four steps in the biotin bicyclic ring assembly, which are conserved among biotin-producing organisms. In B. subtilis, biotin is derived from pimeloyl-ACP formed by oxidative cleavage of long-chain acyl-ACPs. Some bacteria synthesize biotin from pimeloyl-CoA derived from pimelate. Biotin is covalently attached to biotin-dependent carboxylase by biotin protein ligase, also known as holocarboxylase synthase in mammals, to form an active holocarboxylase. After degradation of the biotinylated carboxylase into biocytin, it is further degraded by biotinidase to release free biotin, which is recycled in holocarboxylase synthesis. Biotin is catabolized by beta-oxidation of the valeric acid side chain or oxidation of sulfur in the heterocyclic ring.

Biotin biosynthesis, pimeloyl-ACP/CoA => biotin (module M00123, complete in this genome):
1) Pimeloyl-[acyl-carrier protein] => 8-Amino-7-oxononanoate. Pimeloyl-[acyl-carrier protein] + L-Alanine <=> 8-Amino-7-oxononanoate + Acyl-carrier protein + CO2 (R10124, EC 2.3.1.47). Catalysed by 8-amino-7-oxononanoate synthase: PQ457_00315, PQ457_01450.
2) New starting compound: Pimeloyl-CoA => 8-Amino-7-oxononanoate. Pimeloyl-CoA + L-Alanine <=> 8-Amino-7-oxononanoate + CoA + CO2 (R03210, EC 2.3.1.47). Catalysed by 8-amino-7-oxononanoate synthase: PQ457_00315, PQ457_01450.
3) 8-Amino-7-oxononanoate => 7,8-Diaminononanoate. S-Adenosyl-L-methionine + 8-Amino-7-oxononanoate <=> S-Adenosyl-4-methylthio-2-oxobutanoate + 7,8-Diaminononanoate (R03231, EC 2.6.1.62). Catalysed by adenosylmethionine---8-amino-7-oxononanoate aminotransferase: PQ457_14885.
4) 7,8-Diaminononanoate => Dethiobiotin. ATP + 7,8-Diaminononanoate + CO2 <=> ADP + Orthophosphate + Dethiobiotin (R03182, EC 6.3.3.3). Catalysed by dethiobiotin synthetase: PQ457_00305, bioD (PQ457_14890).
5) Dethiobiotin => Biotin. Dethiobiotin + Sulfur donor + 2 S-Adenosyl-L-methionine + 2 e- + 2 H+ <=> Biotin + 2 L-Methionine + 2 5'-Deoxyadenosine (R01078, EC 2.8.1.6). Catalysed by biotin synthase: bioB (PQ457_00320).

Pimeloyl-ACP biosynthesis, BioC-BioH pathway, malonyl-ACP => pimeloyl-ACP (module M00572, partly present):
1) Malonyl-[acyl-carrier protein] => Malonyl-[acp] methyl ester. Reaction R09543.
2) Malonyl-[acp] methyl ester => 3-Ketoglutaryl-[acp] methyl ester. Malonyl-[acp] methyl ester + Malonyl-[acyl-carrier protein] <=> 3-Ketoglutaryl-[acp] methyl ester + CO2 + Acyl-carrier protein (R10115, EC 2.3.1.179). Catalysed by 3-oxoacyl-[acyl-carrier-protein] synthase II: fabF (PQ457_11875).
3) 3-Ketoglutaryl-[acp] methyl ester => 3-Hydroxyglutaryl-[acp] methyl ester. 3-Ketoglutaryl-[acp] methyl ester + NADPH + H+ <=> 3-Hydroxyglutaryl-[acp] methyl ester + NADP+ (R10116, EC 1.1.1.100). Catalysed by 3-oxoacyl-[acyl-carrier protein] reductase: PQ457_04810, fabG (PQ457_10400).
4) 3-Hydroxyglutaryl-[acp] methyl ester => Enoylglutaryl-[acp] methyl ester. 3-Hydroxyglutaryl-[acp] methyl ester <=> Enoylglutaryl-[acp] methyl ester + H2O (R10117, EC 4.2.1.59). Catalysed by 3-hydroxyacyl-[acyl-carrier-protein] dehydratase: fabZ (PQ457_05910).
5) Enoylglutaryl-[acp] methyl ester => Glutaryl-[acp] methyl ester. Enoylglutaryl-[acp] methyl ester + NADPH + H+ <=> Glutaryl-[acp] methyl ester + NADP+ (R10118, EC 1.3.1.10). Catalysed by enoyl-[acyl-carrier protein] reductase I: fabI (PQ457_04675), fabI (PQ457_15535).
6) Glutaryl-[acp] methyl ester => 3-Ketopimeloyl-[acp] methyl ester. Glutaryl-[acp] methyl ester + Malonyl-[acyl-carrier protein] <=> 3-Ketopimeloyl-[acp] methyl ester + CO2 + Acyl-carrier protein (R10119, EC 2.3.1.179). Catalysed by 3-oxoacyl-[acyl-carrier-protein] synthase II: fabF.
7) 3-Ketopimeloyl-[acp] methyl ester => 3-Hydroxypimeloyl-[acp] methyl ester. 3-Ketopimeloyl-[acp] methyl ester + NADPH + H+ <=> 3-Hydroxypimeloyl-[acp] methyl ester + NADP+ (R10120, EC 1.1.1.100). Catalysed by 3-oxoacyl-[acyl-carrier protein] reductase: PQ457_04810, fabG.
8) 3-Hydroxypimeloyl-[acp] methyl ester => Enoylpimeloyl-[acp] methyl ester. 3-Hydroxypimeloyl-[acp] methyl ester <=> Enoylpimeloyl-[acp] methyl ester + H2O (R10121, EC 4.2.1.59). Catalysed by 3-hydroxyacyl-[acyl-carrier-protein] dehydratase: fabZ.
9) Enoylpimeloyl-[acp] methyl ester => Pimeloyl-[acyl-carrier protein] methyl ester. Enoylpimeloyl-[acp] methyl ester + NADPH + H+ <=> Pimeloyl-[acyl-carrier protein] methyl ester + NADP+ (R10122, EC 1.3.1.10). Catalysed by enoyl-[acyl-carrier protein] reductase I: fabI.
10) Pimeloyl-[acyl-carrier protein] methyl ester => Pimeloyl-[acyl-carrier protein]. Reaction R09725.

Further reactions:
- 8-Amino-7-(carboxyamino)nonanoate => Dethiobiotin. 8-Amino-7-(carboxyamino)nonanoate + ATP <=> Dethiobiotin + ADP + Orthophosphate (R12934, EC 6.3.3.3). Catalysed by dethiobiotin synthetase: PQ457_00305, bioD.

Modules complete in this genome:
- Biotin biosynthesis, pimeloyl-ACP/CoA => biotin (M00123)
